One subsystem of EMBL GEMs Desulfonatronovibrio hydrogenovorans DSM 9292, a genome-scale metabolic model of Desulfonatronovibrio hydrogenovorans DSM 9292: 3 reactions and 2 genes.
The model file names no subsystems; reactions are grouped by the subsystem or pathway that their identifiers have in BiGG, VMH, KEGG or MetaCyc, so a group may be only a fragment of its pathway.

1. ACP1 FMN, EC 3.1.3.2
   FMN + H2O -> Phosphate + Riboflavin  (cytosol)
   Genes: WP_028575278.1

2. GTP cyclohydrolase II
   GTP + 3 H2O -> Formate + 2 H+ + Diphosphate + 2 5 Diamino 6 hydroxy 4 5 phosphoribosylamino pyrimidine  (cytosol)

3. Diaminohydroxyphosphoribosylaminopyrimidine deaminase
   H+ + H2O + 2 5 Diamino 6 hydroxy 4 5 phosphoribosylamino pyrimidine -> 5-Amino-6-(5'-phosphoribosylamino)uracil + Ammonium  (cytosol)
   Genes: WP_028575579.1

Genes: WP_028575278.1, WP_028575579.1

Subsystem: Riboflavin metabolism